Photosynthesis > photophosphorylation > photosystem II > repair and reassembly cycle > assembly factor (HHL1)
Cucumis sativus, MapMan bin assignment (MapMan store resource 536)

Identifier: 1.1.1.4.6
Parent bin: Photosynthesis > photophosphorylation > photosystem II > repair and reassembly cycle

Genes assigned to this bin (1):
- csav3_2g025190
